Organism: Marchantia polymorpha
Source: MapMan bin assignment (MapMan store resource 538)

Genes assigned to this bin (1):
- mapoly0009s0056

MapMan bin: Protein modification > phosphorylation > protein kinase (BUB)
Identifier: 18.4.8
Parent bin: Protein modification > phosphorylation
